MapMan bin: RNA processing > RNA modification > mRNA methylation > N6-methyladenosine demethylation
Species: Citrus clementina
Database: MapMan bin assignment (PLAZA 5.0)
Identifier: 16.5.8.3
Parent bin: RNA processing > RNA modification > mRNA methylation
Child terms with annotated genes: RNA processing > RNA modification > mRNA methylation > N6-methyladenosine demethylation > demethylase (ALKBH9) (2); RNA processing > RNA modification > mRNA methylation > N6-methyladenosine demethylation > demethylase (ALKBH10) (1)

RNA processing > RNA modification > mRNA methylation > N6-methyladenosine demethylation > demethylase (ALKBH9) (2):
LOC18042988 LOC18036244

RNA processing > RNA modification > mRNA methylation > N6-methyladenosine demethylation > demethylase (ALKBH10) (1):
LOC18046990
